KBase model GCF_000147055.1: Glyoxylate and dicarboxylate metabolism
Organism: Dickeya dadantii 3937
15 reactions and 20 genes.
The model file names no subsystems; reactions are grouped by the subsystem or pathway that their identifiers have in BiGG, VMH, KEGG or MetaCyc, so a group may be only a fragment of its pathway.

- NAD + Glycerate <-> NADH + H+ + Tartronate semialdehyde in the cytosol. (R)-Glycerate:NAD+ oxidoreductase (EC 1.1.1.60), encoded by DDA3937_RS17035.
- Hydroxypyruvate <-> Tartronate semialdehyde in the cytosol. hydroxypyruvate aldose-ketose-isomerase (EC 5.3.1.22), encoded by DDA3937_RS15305.
- NADP + Glycerate <-> NADPH + H+ + Tartronate semialdehyde in the cytosol. (R)-Glycerate:NADP+ oxidoreductase (EC 1.1.1.60), encoded by DDA3937_RS17035.
- Isocitrate <-> Succinate + Glyoxalate in the cytosol. isocitrate glyoxylate-lyase (succinate-forming) (EC 4.1.3.1), encoded by DDA3937_RS19055.
- NADP + Glycolate <-> NADPH + Glyoxalate + H+ in the cytosol. Glycolate:NADP+ oxidoreductase (EC 1.1.1.26, 1.1.1.79), encoded by DDA3937_RS21080.
- NAD + Glycolate <-> NADH + Glyoxalate + H+ in the cytosol. Glycolate:NAD+ oxidoreductase (EC 1.1.1.26, 1.1.1.29, 1.1.99.14), encoded by DDA3937_RS21080.
- H2O + NAD + Glyoxalate <-> NADH + 2 H+ + Oxalate in the cytosol. aldehyde dehydrogenase (glyoxylate, NAD), encoded by DDA3937_RS20950.
- 4-Hydroxy-2-oxoglutarate <-> Pyruvate + Glyoxalate in the cytosol. 4-hydroxy-2-oxoglutarate glyoxylate-lyase (pyruvate-forming) (EC 4.1.3.16, 4.1.3.42), encoded by DDA3937_RS10140.
- 2 H2O2 -> 2 H2O + O2 in the cytosol. hydrogen-peroxide:hydrogen-peroxide oxidoreductase (EC 1.11.1.21, 1.11.1.6), encoded by DDA3937_RS16290 and DDA3937_RS07265.
- NAD + Tartrate <-> NADH + H+ + Oxaloglycolate in the cytosol. tartrate dehydrogenase (EC 1.1.1.93), encoded by DDA3937_RS04645.
- NAD + meso-Tartrate <-> NADH + H+ + Oxaloglycolate in the cytosol. meso-Tartaric acid:NAD+ oxidoreductase (EC 1.1.1.93), encoded by DDA3937_RS04645.
- H2O + 10-Formyltetrahydrofolate -> Formate + H+ + Tetrahydrofolate in the cytosol. 10-Formyltetrahydrofolate amidohydrolase (EC 3.5.1.10), encoded by DDA3937_RS10325.
- NAD + Formate -> NADH + CO2 in the cytosol. Formate:NAD+ oxidoreductase (EC 1.17.1.9, 1.2.1.2), encoded by DDA3937_RS07860 or DDA3937_RS12475 or (DDA3937_RS07850 and DDA3937_RS14175) or DDA3937_RS14165 or (DDA3937_RS14170 and DDA3937_RS07855) or DDA3937_RS20955.
- H2O + 2-Phosphoglycolate -> Phosphate + Glycolate in the cytosol. 2-Phosphoglycolate phosphohydrolase (EC 3.1.3.18), encoded by DDA3937_RS05290 and DDA3937_RS19525.
- H2O + NAD + Glycolaldehyde -> NADH + 2 H+ + Glycolate in the cytosol. glycolaldehyde:NAD+ oxidoreductase (EC 1.2.1.21), no gene assigned.